Organism: Magnolia biondii
Source: MapMan bin assignment (PLAZA 5.0)

Genes assigned to this bin (2):
- MBI13_g01673_MAGBIO
- MBI19_g36230_MAGBIO

MapMan bin: Protein biosynthesis > translation initiation > Pre-Initiation Complex (PIC) module > eIF3 mRNA-to-PIC binding complex > component eIF3k
Identifier: 17.4.1.3.11
Parent bin: Protein biosynthesis > translation initiation > Pre-Initiation Complex (PIC) module > eIF3 mRNA-to-PIC binding complex
